One subsystem of ecModel_batch_curated (Yeast-Species-GEMs, ec_Eremothecium_sinecaudum_GEM), a genome-scale metabolic model of Eremothecium sinecaudum: 184 reactions and 103 genes.

1. 4-hydroxy-L-threonine synthase, EC 4.2.3.1
   4-(phosphonooxy)-L-threonine + H2O → 4-hydroxy-L-threonine + phosphate  (cytoplasm)
   Genes: THR4 [A0A109V078_9SACH]

2. homocitrate synthase, EC 2.3.3.14
   2-oxoglutarate + acetyl-CoA + H2O → CoA + H+ + homocitrate  (nucleus)
   Genes: LYS21 [A0A0X8HRH2_9SACH] or LYS20 [YDL182W]

3. indole-3-glycerol-phosphate synthase, EC 4.1.1.48, 4.1.3.27
   1-(2-carboxyphenylamino)-1-deoxy-D-ribulose 5-phosphate + H+ → 1-C-(indol-3-yl)glycerol 3-phosphate + CO2 + H2O  (cytoplasm)
   Genes: TRP3 [A0A0X8HUA9_9SACH]

4. tryptophan synthase (indoleglycerol phosphate) (No1)
   1-C-(indol-3-yl)glycerol 3-phosphate + L-serine + 0.012456 prot_A0A0X8HU72 → glyceraldehyde 3-phosphate + H2O + L-tryptophan  (cytoplasm)
   Genes: TRP5 [A0A0X8HU72_9SACH]

5. glyceraldehyde-3-phosphate dehydrogenase (No1)
   glyceraldehyde 3-phosphate + NAD + phosphate + 9.5785e-06 prot_A0A109UYN1 → 1,3-bisphospho-D-glycerate + H+ + NADH  (cytoplasm)

6. diphosphoglyceromutase (No1)
   1,3-bisphospho-D-glycerate + 5.2411e-07 prot_A0A109V0G8 → 2,3-bisphospho-D-glyceric acid + H+  (cytoplasm)
   Genes: GPM1 [A0A109V0G8_9SACH]

7. diphosphoglyceromutase (reversible) (No1)
   2,3-bisphospho-D-glyceric acid + H+ + 5.2411e-07 prot_A0A109V0G8 → 1,3-bisphospho-D-glycerate  (cytoplasm)
   Genes: GPM1 [A0A109V0G8_9SACH]

8. phosphoglycerate kinase (No1)
   1,3-bisphospho-D-glycerate + ADP + 2.8842e-07 prot_A0A0X8HRB3 → 3-phosphonato-D-glycerate(3-) + ATP  (cytoplasm)
   Genes: PGK1 [A0A0X8HRB3_9SACH]

9. phosphoglycerate dehydrogenase (No1)
   3-phosphonato-D-glycerate(3-) + NAD + 8.9318e-07 prot_A0A120K1Z7 → 3-phospho-hydroxypyruvate + H+ + NADH  (cytoplasm)
   Genes: SER33 [A0A120K1Z7_9SACH]

10. phosphoserine transaminase (No1)
   3-phospho-hydroxypyruvate + L-glutamate + 0.00011156 prot_A0A0X8HWS0 → 2-oxoglutarate + 3-phospho-serine  (cytoplasm)
   Genes: SER1 [A0A0X8HWS0_9SACH]

11. glutamate synthase (NADH2), EC 1.4.1.14
   2-oxoglutarate + H+ + L-glutamine + NADH → 2 L-glutamate + NAD  (cytoplasm)
   Genes: GLT1 [A0A109UYQ4_9SACH]

12. 2-aminoadipate transaminase, EC 2.6.1.39, 2.6.1.57, 2.6.1.7
   2-oxoadipic acid + L-glutamate → 2-oxoglutarate + L-2-aminoadipate  (cytoplasm)
   Genes: ARO8 [A0A0X8HUV6_9SACH] or BNA3 [A0A109UXD9_9SACH]

13. isoleucine transaminase, EC 2.6.1.42
   2-oxoglutarate + L-isoleucine → (S)-3-methyl-2-oxopentanoate + L-glutamate  (cytoplasm)
   Genes: BAT2 [YJR148W]

14. isoleucine transaminase (reversible), EC 2.6.1.42
   (S)-3-methyl-2-oxopentanoate + L-glutamate → 2-oxoglutarate + L-isoleucine  (cytoplasm)
   Genes: BAT2 [YJR148W]

15. leucine transaminase, EC 2.6.1.42
   2-oxoglutarate + L-leucine → 4-methyl-2-oxopentanoate + L-glutamate  (cytoplasm)
   Genes: BAT2 [YJR148W]

16. leucine transaminase (reversible), EC 2.6.1.42
   4-methyl-2-oxopentanoate + L-glutamate → 2-oxoglutarate + L-leucine  (cytoplasm)
   Genes: BAT2 [YJR148W]

17. phenylalanine transaminase, EC 2.6.1.39, 2.6.1.57
   2-oxoglutarate + L-phenylalanine → keto-phenylpyruvate + L-glutamate  (cytoplasm)
   Genes: ARO8 [A0A0X8HUV6_9SACH]

18. phenylalanine transaminase (reversible), EC 2.6.1.39, 2.6.1.57
   keto-phenylpyruvate + L-glutamate → 2-oxoglutarate + L-phenylalanine  (cytoplasm)
   Genes: ARO8 [A0A0X8HUV6_9SACH]

19. tryptophan transaminase, EC 2.6.1.39, 2.6.1.57
   2-oxoglutarate + L-tryptophan → indole-3-pyruvate + L-glutamate  (cytoplasm)
   Genes: ARO8 [A0A0X8HUV6_9SACH]

20. glutamate 5-kinase, EC 2.7.2.11
   ATP + L-glutamate → ADP + L-gamma-glutamyl phosphate  (cytoplasm)
   Genes: PRO1 [A0A120K1C1_9SACH]

21. glutamate-5-semialdehyde dehydrogenase, EC 1.2.1.41
   H+ + L-gamma-glutamyl phosphate + NADPH → L-glutamic 5-semialdehyde + NADP(+) + phosphate  (cytoplasm)
   Genes: PRO2 [A0A0X8HTI9_9SACH]

22. isocitrate dehydrogenase (NADP), EC 1.1.1.42
   isocitrate + NADP(+) → 2-oxoglutarate + CO2 + NADPH  (cytoplasm)
   Genes: IDP2 [YLR174W]

23. valine transaminase, EC 2.6.1.42
   2-oxoglutarate + L-valine → 3-methyl-2-oxobutanoate + L-glutamate  (cytoplasm)
   Genes: BAT2 [YJR148W]

24. 2-isopropylmalate synthase, EC 2.3.3.13
   3-methyl-2-oxobutanoate + acetyl-CoA + H2O → 2-isopropylmalate + CoA + H+  (cytoplasm)
   Genes: LEU4 [A0A120K1U0_9SACH] or LEU9 [YOR108W]

25. 2-isopropylmalate hydratase (reversible) (No1)
   2-isopropylmalate + 2.9965e-05 prot_A0A0X8HVM0 → 2-isopropylmaleic acid + H2O  (cytoplasm)
   Genes: LEU1 [A0A0X8HVM0_9SACH]

26. 2-isopropylmalate hydratase (No1)
   2-isopropylmaleic acid + H2O + 2.9965e-05 prot_A0A0X8HVM0 → 2-isopropylmalate  (cytoplasm)
   Genes: LEU1 [A0A0X8HVM0_9SACH]

27. 3-isopropylmalate dehydratase (reversible) (No1)
   2-isopropylmaleic acid + H2O + 2.9965e-05 prot_A0A0X8HVM0 → (2R,3S)-3-isopropylmalate  (cytoplasm)
   Genes: LEU1 [A0A0X8HVM0_9SACH]

28. 3-isopropylmalate dehydrogenase, EC 1.1.1.85
   (2R,3S)-3-isopropylmalate + NAD → (2S)-2-isopropyl-3-oxosuccinate + H+ + NADH  (cytoplasm)
   Genes: LEU2 [A0A109UYH1_9SACH]

29. 2-oxo-4-methyl-3-carboxypentanoate decarboxylation, EC 2.6.1.42
   (2S)-2-isopropyl-3-oxosuccinate + H+ → 4-methyl-2-oxopentanoate + CO2  (cytoplasm)
   Genes: BAT2 [YJR148W]

30. 3-isopropylmalate dehydratase (No1)
   (2R,3S)-3-isopropylmalate + 2.9965e-05 prot_A0A0X8HVM0 → 2-isopropylmaleic acid + H2O  (cytoplasm)
   Genes: LEU1 [A0A0X8HVM0_9SACH]

31. valine transaminase (reversible), EC 2.6.1.42
   3-methyl-2-oxobutanoate + L-glutamate → 2-oxoglutarate + L-valine  (cytoplasm)
   Genes: BAT2 [YJR148W]

32. 2-aminoadipate transaminase (reversible), EC 2.6.1.39, 2.6.1.57, 2.6.1.7
   2-oxoglutarate + L-2-aminoadipate → 2-oxoadipic acid + L-glutamate  (cytoplasm)
   Genes: ARO8 [A0A0X8HUV6_9SACH] or BNA3 [A0A109UXD9_9SACH]

33. histidinol-phosphate transaminase, EC 2.6.1.9
   3-(imidazol-4-yl)-2-oxopropyl dihydrogen phosphate + L-glutamate → 2-oxoglutarate + L-histidinol phosphate  (cytoplasm)
   Genes: HIS5 [A0A109UZY9_9SACH]

34. isocitrate dehydrogenase (NADP) (reversible), EC 1.1.1.42
   2-oxoglutarate + CO2 + NADPH → isocitrate + NADP(+)  (cytoplasm)
   Genes: IDP2 [YLR174W]

35. cis-aconitate(3-) to isocitrate (reversible), EC 4.2.1.3
   isocitrate → cis-aconitate + H2O  (cytoplasm)
   Genes: ACO1 [YLR304C]

36. cis-aconitate(3-) to isocitrate, EC 4.2.1.3
   cis-aconitate + H2O → isocitrate  (cytoplasm)
   Genes: ACO1 [YLR304C]

37. citrate to cis-aconitate(3-), cytoplasmic (reversible), EC 4.2.1.3
   cis-aconitate + H2O → citrate  (cytoplasm)
   Genes: ACO1 [YLR304C]

38. citrate to cis-aconitate(3-), cytoplasmic, EC 4.2.1.3
   citrate → cis-aconitate + H2O  (cytoplasm)
   Genes: ACO1 [YLR304C]

39. tyrosine transaminase (reversible), EC 2.6.1.39, 2.6.1.57
   2-oxoglutarate + L-tyrosine → 3-(4-hydroxyphenyl)pyruvate + L-glutamate  (cytoplasm)
   Genes: ARO8 [A0A0X8HUV6_9SACH]

40. tyrosine transaminase, EC 2.6.1.39, 2.6.1.57
   3-(4-hydroxyphenyl)pyruvate + L-glutamate → 2-oxoglutarate + L-tyrosine  (cytoplasm)
   Genes: ARO8 [A0A0X8HUV6_9SACH]

41. aspartate transaminase (arm)
   2-oxoglutarate + L-aspartate → pmet_r_0216  (cytoplasm)
   Genes: AAT2 [A0A0X8HUJ6_9SACH] or AAT1 [A0A125RDX8_9SACH]

42. aspartate transaminase (No1)
   pmet_r_0216 + 8.6266e-07 prot_A0A0X8HUJ6 → L-glutamate + oxaloacetate  (cytoplasm)
   Genes: AAT2 [A0A0X8HUJ6_9SACH]

43. saccharopine dehydrogenase (NADP, L-glutamate forming), EC 1.5.1.10
   H+ + L-allysine + L-glutamate + NADPH → H2O + L-saccharopine + NADP(+)  (cytoplasm)
   Genes: LYS9 [A0A109UZC6_9SACH]

44. saccharopine dehydrogenase (NAD, L-lysine forming) (No1)
   H2O + L-saccharopine + NAD + 1.4775e-05 prot_A0A0X8HT17 → 2-oxoglutarate + H+ + L-lysine + NADH  (cytoplasm)
   Genes: LYS1 [A0A0X8HT17_9SACH]

45. L-erythro-4-hydroxyglutamate:2-oxoglutarate aminotransferase (No1)
   2-oxoglutarate + erythro-4-hydroxy-L-glutamic acid + 8.6266e-07 prot_A0A0X8HUJ6 → 4-hydroxy-2-oxoglutarate + L-glutamate  (cytoplasm)
   Genes: AAT2 [A0A0X8HUJ6_9SACH]

46. glutamine synthetase (No1)
   ammonium + ATP + L-glutamate + 5.2709e-06 prot_A0A0X8HWV9 → ADP + H+ + L-glutamine + phosphate  (cytoplasm)
   Genes: GLN1 [A0A0X8HWV9_9SACH]

47. anthranilate synthase, EC 4.1.3.27
   chorismate + L-glutamine → anthranilate + H+ + L-glutamate + pyruvate  (cytoplasm)
   Genes: TRP2 [A0A109V0J6_9SACH] and TRP3 [A0A0X8HUA9_9SACH]

48. anthranilate phosphoribosyltransferase, EC 2.4.2.18
   anthranilate + PRPP → diphosphate + N-(5-phospho-beta-D-ribosyl)anthranilate  (cytoplasm)
   Genes: TRP4 [A0A109UX50_9SACH]

49. aspartate transaminase (reversible) (arm)
   L-glutamate + oxaloacetate → pmet_r_0216_REV  (cytoplasm)
   Genes: AAT2 [A0A0X8HUJ6_9SACH] or AAT1 [A0A125RDX8_9SACH]

50. aspartate transaminase (reversible) (No1)
   4.8393e-07 prot_A0A0X8HUJ6 + pmet_r_0216_REV → 2-oxoglutarate + L-aspartate  (cytoplasm)
   Genes: AAT2 [A0A0X8HUJ6_9SACH]

51. argininosuccinate synthase, EC 6.3.4.5
   ATP + L-aspartate + L-citrulline → (N(omega)-L-arginino)succinic acid + AMP + diphosphate + H+  (cytoplasm)
   Genes: ARG1 [A0A120K181_9SACH]

52. argininosuccinate lyase, EC 4.3.2.1
   (N(omega)-L-arginino)succinic acid → fumarate + L-arginine  (cytoplasm)
   Genes: ARG4 [YHR018C]

53. argininosuccinate lyase (reversible), EC 4.3.2.1
   fumarate + L-arginine → (N(omega)-L-arginino)succinic acid  (cytoplasm)
   Genes: ARG4 [YHR018C]

54. argininosuccinate synthase (reversible), EC 6.3.4.5
   (N(omega)-L-arginino)succinic acid + AMP + diphosphate + H+ → ATP + L-aspartate + L-citrulline  (cytoplasm)
   Genes: ARG1 [A0A120K181_9SACH]

55. aspartate kinase (No1)
   ATP + L-aspartate + 1.2237e-06 prot_A0A0X8HRB7 → 4-phospho-L-aspartate + ADP  (cytoplasm)
   Genes: HOM3 [A0A0X8HRB7_9SACH]

56. aspartate-semialdehyde dehydrogenase, EC 1.2.1.11
   4-phospho-L-aspartate + H+ + NADPH → L-aspartate 4-semialdehyde + NADP(+) + phosphate  (cytoplasm)
   Genes: HOM2 [A0A109UX83_9SACH]

57. homoserine dehydrogenase (NADH), EC 1.1.1.3
   H+ + L-aspartate 4-semialdehyde + NADH → L-homoserine + NAD  (cytoplasm)
   Genes: HOM6 [A0A0X8HT38_9SACH]

58. homoserine kinase, EC 2.7.1.39
   ATP + L-homoserine → ADP + H+ + O-phospho-L-homoserine  (cytoplasm)
   Genes: THR1 [A0A0X8HVJ0_9SACH]

59. threonine synthase, EC 4.2.3.1
   H2O + O-phospho-L-homoserine → L-threonine + phosphate  (cytoplasm)
   Genes: THR4 [A0A109V078_9SACH]

60. L-threonine deaminase, EC 4.3.1.17, 4.3.1.19
   L-threonine → 2-oxobutanoate + ammonium  (cytoplasm)
   Genes: CHA1 [A0A109UY57_9SACH]

61. threonine aldolase, EC 4.1.2.48
   L-threonine → acetaldehyde + L-glycine  (cytoplasm)
   Genes: GLY1 [A0A0X8HTL0_9SACH]

62. glycine hydroxymethyltransferase (reversible), EC 2.1.2.1
   5,10-methylenetetrahydrofolate + H2O + L-glycine → L-serine + THF  (cytoplasm)
   Genes: SHM2 [YLR058C]

63. glycine hydroxymethyltransferase, EC 2.1.2.1
   L-serine + THF → 5,10-methylenetetrahydrofolate + H2O + L-glycine  (cytoplasm)
   Genes: SHM2 [YLR058C]

64. L-serine deaminase, EC 4.3.1.17, 4.3.1.19
   L-serine → ammonium + pyruvate  (cytoplasm)
   Genes: CHA1 [A0A109UY57_9SACH]

65. pyruvate carboxylase (No1)
   ATP + bicarbonate + pyruvate + 4.6296e-06 prot_A0A109UYA7 → ADP + H+ + oxaloacetate + phosphate  (cytoplasm)
   Genes: PYC2 [A0A109UYA7_9SACH]

66. cystathionine beta-synthase (No1)
   L-homocysteine + L-serine + 1.292e-05 prot_A0A120K2R5 → H2O + L-cystathionine  (cytoplasm)
   Genes: CYS4 [A0A120K2R5_9SACH]

67. cystathionine b-lyase, EC 4.4.1.8
   H2O + L-cystathionine → ammonium + L-homocysteine + pyruvate  (cytoplasm)
   Genes: STR3 [A0A0X8HT80_9SACH]

68. 5-methyltetrahydropteroyltriglutamate-homocysteine S-methyltransferase, EC 2.1.1.14
   5-methyltetrahydropteroyltri-L-glutamic acid + L-homocysteine → L-methionine + tetrahydropteroyltri-L-glutamic acid  (cytoplasm)
   Genes: MET6 [A0A0X8HVT1_9SACH]

69. methionine adenosyltransferase (No1)
   ATP + H2O + L-methionine + 7.21501e-10 prot_A0A109UVW4 → diphosphate + phosphate + S-adenosyl-L-methionine  (cytoplasm)
   Genes: AW171_hschr31359 [A0A109UVW4_9SACH]

70. methionine synthase, EC 2.1.1.14
   5-methyltetrahydrofolate + L-homocysteine → H+ + L-methionine + THF  (cytoplasm)
   Genes: MET6 [A0A0X8HVT1_9SACH]

71. cystathionine g-lyase, EC 4.4.1.1
   H2O + L-cystathionine → 2-oxobutanoate + ammonium + L-cysteine  (cytoplasm)
   Genes: CYS3 [A0A125RDX4_9SACH]

72. cystathionine gamma-synthase, EC 2.5.1.48
   L-cysteine + O-acetyl-L-homoserine → acetate + H+ + L-cystathionine  (cytoplasm)
   Genes: STR2 [YJR130C]

73. O-succinylhomoserine lyase (L-cysteine) (reversible), EC 4.4.1.1
   H+ + L-cystathionine + succinate → L-cysteine + O-succinyl-L-homoserine  (cytoplasm)
   Genes: YLL058W or YML082W [A0A0X8HVD8_9SACH] or CYS3 [A0A125RDX4_9SACH]

74. O-succinylhomoserine lyase (L-cysteine), EC 4.4.1.1
   L-cysteine + O-succinyl-L-homoserine → H+ + L-cystathionine + succinate  (cytoplasm)
   Genes: YLL058W or YML082W [A0A0X8HVD8_9SACH] or CYS3 [A0A125RDX4_9SACH]

75. homoserine dehydrogenase (NADP), EC 1.1.1.3
   H+ + L-aspartate 4-semialdehyde + NADPH → L-homoserine + NADP(+)  (cytoplasm)
   Genes: HOM6 [A0A0X8HT38_9SACH]

76. arginase (No1)
   H2O + L-arginine + 0.0010288 prot_A0A109UY09 → ornithine + urea  (cytoplasm)
   Genes: CAR1 [A0A109UY09_9SACH]

77. ornithine carbamoyltransferase, EC 2.1.3.3
   carbamoyl phosphate + ornithine → H+ + L-citrulline + phosphate  (cytoplasm)
   Genes: ARG3 [A0A120K1F7_9SACH]

78. aspartate transaminase (reversible) (No2)
   4.8393e-07 prot_A0A125RDX8 + pmet_r_0216_REV → 2-oxoglutarate + L-aspartate  (cytoplasm)
   Genes: AAT1 [A0A125RDX8_9SACH]

79. Imidazole-glycerol-3-phosphate synthase (No1)
   5-[(5-phospho-1-deoxy-D-ribulos-1-ylamino)methylideneamino]-1-(5-phospho-D-ribosyl)imidazole-4-carboxamide + L-glutamine + 2.2769e-06 prot_A0A0X8HTV1 → AICAR + D-erythro-1-(imidazol-4-yl)glycerol 3-phosphate + H+ + L-glutamate  (cytoplasm)
   Genes: HIS7 [A0A0X8HTV1_9SACH]

80. imidazoleglycerol-phosphate dehydratase (No1)
   D-erythro-1-(imidazol-4-yl)glycerol 3-phosphate + 2.7778e-07 prot_A0A120K1Q1 → 3-(imidazol-4-yl)-2-oxopropyl dihydrogen phosphate + H2O  (cytoplasm)
   Genes: HIS3 [A0A120K1Q1_9SACH]

81. aspartate transaminase (No2)
   pmet_r_0216 + 8.6266e-07 prot_A0A125RDX8 → L-glutamate + oxaloacetate  (cytoplasm)
   Genes: AAT1 [A0A125RDX8_9SACH]

82. histidinol-phosphatase (No1)
   H2O + L-histidinol phosphate + 1.298e-07 prot_A0A0X8HV84 → L-histidinol + phosphate  (cytoplasm)
   Genes: HIS2 [A0A0X8HV84_9SACH]

83. histidinol dehydrogenase, EC 1.1.1.23, 3.5.4.19, 3.6.1.31
   H2O + L-histidinol + 2 NAD → 3 H+ + L-histidine + 2 NADH  (cytoplasm)
   Genes: HIS4 [A0A109UYI9_9SACH]

84. L-aminoadipate-semialdehyde dehydrogenase (NADPH), EC 1.2.1.31, 1.2.1.95, 2.7.8.7
   ATP + H+ + L-2-aminoadipate + NADPH → AMP + diphosphate + L-allysine + NADP(+)  (cytoplasm)
   Genes: LYS2 [A0A109UWF8_9SACH] and LYS5 [A0A109UZC4_9SACH]

85. phosphoserine phosphatase (L-serine), EC 3.1.3.3
   3-phospho-serine + H2O → L-serine + phosphate  (cytoplasm)
   Genes: SER2 [A0A109UW45_9SACH]

86. phosphoglycerate mutase (arm)
   3-phosphonato-D-glycerate(3-) → pmet_r_0893  (cytoplasm)
   Genes: AW171_hschr265 [A0A120K0P8_9SACH] or GPM1 [A0A109V0G8_9SACH]

87. phosphoglycerate mutase (No1)
   pmet_r_0893 + 5.2411e-07 prot_A0A120K0P8 → 2-phospho-D-glyceric acid  (cytoplasm)
   Genes: AW171_hschr265 [A0A120K0P8_9SACH]

88. enolase, EC 4.2.1.11
   2-phospho-D-glyceric acid → H2O + phosphoenolpyruvate  (cytoplasm)
   Genes: ERR2 [A0A109UZC9_9SACH] or ENO1 [YGR254W] or ENO2 [YHR174W] or ERR3 [YMR323W] or ERR1 [YOR393W]

89. enolase (reversible), EC 4.2.1.11
   H2O + phosphoenolpyruvate → 2-phospho-D-glyceric acid  (cytoplasm)
   Genes: ERR2 [A0A109UZC9_9SACH] or ENO1 [YGR254W] or ENO2 [YHR174W] or ERR3 [YMR323W] or ERR1 [YOR393W]

90. phosphoglycerate mutase (reversible) (arm)
   2-phospho-D-glyceric acid → pmet_r_0893_REV  (cytoplasm)
   Genes: AW171_hschr265 [A0A120K0P8_9SACH] or GPM1 [A0A109V0G8_9SACH]

91. phosphoglycerate mutase (reversible) (No1)
   5.2411e-07 prot_A0A120K0P8 + pmet_r_0893_REV → 3-phosphonato-D-glycerate(3-)  (cytoplasm)
   Genes: AW171_hschr265 [A0A120K0P8_9SACH]

92. phosphoglycerate kinase (reversible) (No1)
   3-phosphonato-D-glycerate(3-) + ATP + 7.8468e-07 prot_A0A0X8HRB3 → 1,3-bisphospho-D-glycerate + ADP  (cytoplasm)
   Genes: PGK1 [A0A0X8HRB3_9SACH]

93. glyceraldehyde-3-phosphate dehydrogenase (reversible) (No1)
   1,3-bisphospho-D-glycerate + H+ + NADH + 3.7742e-06 prot_A0A109UYN1 → glyceraldehyde 3-phosphate + NAD + phosphate  (cytoplasm)

94. transaldolase (No1)
   glyceraldehyde 3-phosphate + sedoheptulose 7-phosphate + 2.1368e-05 prot_A0A0X8HUM8 → D-erythrose 4-phosphate + D-fructose 6-phosphate  (cytoplasm)
   Genes: TAL1 [A0A0X8HUM8_9SACH]

95. 3-deoxy-D-arabino-heptulosonate 7-phosphate synthetase (No1)
   D-erythrose 4-phosphate + H2O + phosphoenolpyruvate + 2.2769e-06 prot_A0A109UZ91 → 7-phospho-2-dehydro-3-deoxy-D-arabino-heptonic acid + phosphate  (cytoplasm)
   Genes: ARO3 [A0A109UZ91_9SACH]

96. 3-dehydroquinate synthase (No1)
   7-phospho-2-dehydro-3-deoxy-D-arabino-heptonic acid + 8.9606e-07 prot_A0A109UX51 → 3-dehydroquinate + phosphate  (cytoplasm)
   Genes: ARO1 [A0A109UX51_9SACH]

97. 3-dehydroquinate dehydratase (No1)
   3-dehydroquinate + 8.9606e-07 prot_A0A109UX51 → 3-dehydroshikimate + H2O  (cytoplasm)
   Genes: ARO1 [A0A109UX51_9SACH]

98. shikimate dehydrogenase (No1)
   3-dehydroshikimate + H+ + NADPH + 2.898e-06 prot_A0A109UX51 → NADP(+) + shikimate  (cytoplasm)
   Genes: ARO1 [A0A109UX51_9SACH]

99. shikimate kinase (No1)
   ATP + shikimate + 4.6296e-06 prot_A0A109UX51 → 3-phosphoshikimic acid + ADP + H+  (cytoplasm)
   Genes: ARO1 [A0A109UX51_9SACH]

100. 3-phosphoshikimate 1-carboxyvinyltransferase (No1)
   3-phosphoshikimic acid + phosphoenolpyruvate + 8.2672e-06 prot_A0A109UX51 → 5-O-(1-carboxyvinyl)-3-phosphoshikimic acid + phosphate  (cytoplasm)
   Genes: ARO1 [A0A109UX51_9SACH]

101. chorismate synthase, EC 4.2.3.5
   5-O-(1-carboxyvinyl)-3-phosphoshikimic acid → chorismate + phosphate  (cytoplasm)
   Genes: ARO2 [A0A0X8HRF2_9SACH]

102. chorismate mutase (No1)
   chorismate + 7.6947e-07 prot_A0A109UWD5 → prephenate  (cytoplasm)
   Genes: ARO7 [A0A109UWD5_9SACH]

103. prephenate dehydratase, EC 4.2.1.51
   H+ + prephenate → CO2 + H2O + keto-phenylpyruvate  (cytoplasm)
   Genes: PHA2 [A0A120K0R3_9SACH]

104. transketolase 2 (No1)
   D-erythrose 4-phosphate + D-xylulose 5-phosphate + 2.851e-06 prot_A0A109UWT9 → D-fructose 6-phosphate + glyceraldehyde 3-phosphate  (cytoplasm)
   Genes: AW171_hschr2294 [A0A109UWT9_9SACH]

105. phosphofructokinase (No1)
   ATP + D-fructose 6-phosphate + 7.7809e-07 prot_A0A0X8HTZ2 → ADP + D-fructose 1,6-bisphosphate + H+  (cytoplasm)
   Genes: PFK1 [A0A0X8HTZ2_9SACH]

106. fructose-bisphosphate aldolase (No1)
   D-fructose 1,6-bisphosphate + 6.0386e-06 prot_A0A0X8HSX2 → dihydroxyacetone phosphate + glyceraldehyde 3-phosphate  (cytoplasm)
   Genes: FBA1 [A0A0X8HSX2_9SACH]

107. triose-phosphate isomerase (No1)
   dihydroxyacetone phosphate + 5.5556e-07 prot_A0A109V039 → glyceraldehyde 3-phosphate  (cytoplasm)
   Genes: TPI1 [A0A109V039_9SACH]

108. fructose-bisphosphate aldolase (reversible) (No1)
   dihydroxyacetone phosphate + glyceraldehyde 3-phosphate + 0.13889 prot_A0A0X8HSX2 → D-fructose 1,6-bisphosphate  (cytoplasm)
   Genes: FBA1 [A0A0X8HSX2_9SACH]

109. transketolase 1 (reversible) (No1)
   glyceraldehyde 3-phosphate + sedoheptulose 7-phosphate + 2.851e-06 prot_A0A109UWT9 → D-xylulose 5-phosphate + ribose-5-phosphate  (cytoplasm)
   Genes: AW171_hschr2294 [A0A109UWT9_9SACH]

110. transketolase 1 (No1)
   D-xylulose 5-phosphate + ribose-5-phosphate + 2.851e-06 prot_A0A109UWT9 → glyceraldehyde 3-phosphate + sedoheptulose 7-phosphate  (cytoplasm)
   Genes: AW171_hschr2294 [A0A109UWT9_9SACH]

111. transketolase 2 (reversible) (No1)
   D-fructose 6-phosphate + glyceraldehyde 3-phosphate + 2.851e-06 prot_A0A109UWT9 → D-erythrose 4-phosphate + D-xylulose 5-phosphate  (cytoplasm)
   Genes: AW171_hschr2294 [A0A109UWT9_9SACH]

112. sedoheptulose 1,7-bisphosphate D-glyceraldehyde-3-phosphate-lyase (reversible) (No1)
   D-erythrose 4-phosphate + dihydroxyacetone phosphate + 0.13889 prot_A0A0X8HSX2 → sedoheptulose 1,7-bisphosphate  (cytoplasm)
   Genes: FBA1 [A0A0X8HSX2_9SACH]

113. sedoheptulose bisphosphatase, EC 3.1.3.37
   sedoheptulose 1,7-bisphosphate → phosphate + sedoheptulose 7-phosphate  (cytoplasm)
   Genes: SHB17 [A0A109UXG2_9SACH]

114. phosphofructokinase (s7p) (No1)
   ATP + sedoheptulose 7-phosphate + 7.7809e-07 prot_A0A0X8HTZ2 → ADP + H+ + sedoheptulose 1,7-bisphosphate  (cytoplasm)
   Genes: PFK1 [A0A0X8HTZ2_9SACH]

115. sedoheptulose 1,7-bisphosphate D-glyceraldehyde-3-phosphate-lyase (No1)
   sedoheptulose 1,7-bisphosphate + 0.092593 prot_A0A0X8HSX2 → D-erythrose 4-phosphate + dihydroxyacetone phosphate  (cytoplasm)
   Genes: FBA1 [A0A0X8HSX2_9SACH]

116. transaldolase (reversible) (No1)
   D-erythrose 4-phosphate + D-fructose 6-phosphate + 1.213e-05 prot_A0A0X8HUM8 → glyceraldehyde 3-phosphate + sedoheptulose 7-phosphate  (cytoplasm)
   Genes: TAL1 [A0A0X8HUM8_9SACH]

117. triose-phosphate isomerase (reversible) (No1)
   glyceraldehyde 3-phosphate + 1.6633e-08 prot_A0A109V039 → dihydroxyacetone phosphate  (cytoplasm)
   Genes: TPI1 [A0A109V039_9SACH]

118. D-fructose 1-phosphate D-glyceraldehyde-3-phosphate-lyase (reversible) (No1)
   D-glyceraldehyde + dihydroxyacetone phosphate + 0.13889 prot_A0A0X8HSX2 → D-fructose 1-phosphate  (cytoplasm)
   Genes: FBA1 [A0A0X8HSX2_9SACH]

119. D-fructose 1-phosphate D-glyceraldehyde-3-phosphate-lyase (No1)
   D-fructose 1-phosphate + 4.5687e-05 prot_A0A0X8HSX2 → D-glyceraldehyde + dihydroxyacetone phosphate  (cytoplasm)
   Genes: FBA1 [A0A0X8HSX2_9SACH]

120. ribulose 5-phosphate 3-epimerase (reversible) (No1)
   D-xylulose 5-phosphate + 2.1368e-07 prot_A0A109UX06 → D-ribulose 5-phosphate  (cytoplasm)
   Genes: RPE1 [A0A109UX06_9SACH]

121. ribose-5-phosphate isomerase, EC 5.3.1.6
   D-ribulose 5-phosphate → ribose-5-phosphate  (cytoplasm)
   Genes: RKI1 [A0A0X8HU84_9SACH]

122. phosphoribosylpyrophosphate synthetase, EC 2.7.6.1
   ATP + ribose-5-phosphate → AMP + H+ + PRPP  (cytoplasm)
   Genes: (PRS1 [A0A0X8HR72_9SACH] and PRS2 [YER099C]) or (PRS1 [A0A0X8HR72_9SACH] and PRS3 [A0A0X8HVG8_9SACH]) or (PRS1 [A0A0X8HR72_9SACH] and AW171_hschr84684 [A0A109V096_9SACH]) or (PRS2 [YER099C] and PRS5 [A0A125RE09_9SACH]) or (AW171_hschr84684 [A0A109V096_9SACH] and PRS5 [A0A125RE09_9SACH])

123. ATP phosphoribosyltransferase, EC 2.4.2.17
   ATP + PRPP → 5-phosphoribosyl-ATP + diphosphate  (cytoplasm)
   Genes: HIS1 [A0A0X8HRA2_9SACH]

124. phosphoribosyl-ATP pyrophosphatase, EC 1.1.1.23, 3.5.4.19, 3.6.1.31
   5-phosphoribosyl-ATP + H2O → 1-(5-phosphoribosyl)-5'-AMP + diphosphate + H+  (cytoplasm)
   Genes: HIS4 [A0A109UYI9_9SACH]

125. phosphoribosyl-AMP cyclohydrolase, EC 1.1.1.23, 3.5.4.19, 3.6.1.31
   1-(5-phosphoribosyl)-5'-AMP + H2O → 1-(5-phospho-D-ribosyl)-5-[(5-phospho-D-ribosylamino)methylideneamino]imidazole-4-carboxamide  (cytoplasm)
   Genes: HIS4 [A0A109UYI9_9SACH]

126. 1-(5-phosphoribosyl)-5-[(5-phosphoribosylamino)methylideneamino)imidazole-4-carboxamide isomerase (No1)
   1-(5-phospho-D-ribosyl)-5-[(5-phospho-D-ribosylamino)methylideneamino]imidazole-4-carboxamide + 8.6806e-06 prot_A0A0X8HSJ3 → 5-[(5-phospho-1-deoxy-D-ribulos-1-ylamino)methylideneamino]-1-(5-phospho-D-ribosyl)imidazole-4-carboxamide  (cytoplasm)
   Genes: HIS6 [A0A0X8HSJ3_9SACH]

127. ribose-5-phosphate isomerase (reversible), EC 5.3.1.6
   ribose-5-phosphate → D-ribulose 5-phosphate  (cytoplasm)
   Genes: RKI1 [A0A0X8HU84_9SACH]

128. ribulose 5-phosphate 3-epimerase (No1)
   D-ribulose 5-phosphate + 2.1368e-07 prot_A0A109UX06 → D-xylulose 5-phosphate  (cytoplasm)
   Genes: RPE1 [A0A109UX06_9SACH]

129. phosphoglycerate mutase (reversible) (No2)
   5.2411e-07 prot_A0A109V0G8 + pmet_r_0893_REV → 3-phosphonato-D-glycerate(3-)  (cytoplasm)
   Genes: GPM1 [A0A109V0G8_9SACH]

130. pyruvate kinase (No1)
   ADP + H+ + phosphoenolpyruvate + 1.1973e-06 prot_A0A0X8HT91 → ATP + pyruvate  (cytoplasm)
   Genes: AW171_hschr52992 [A0A0X8HT91_9SACH]

131. phosphoglycerate mutase (No2)
   5.2411e-07 prot_A0A109V0G8 + pmet_r_0893 → 2-phospho-D-glyceric acid  (cytoplasm)
   Genes: GPM1 [A0A109V0G8_9SACH]

132. isocitrate dehydrogenase (NADP+), peroxisomal, EC 1.1.1.42
   isocitrate + NADP(+) → 2-oxoglutarate + CO2 + NADPH  (peroxisome)
   Genes: IDP3 [YNL009W]

133. aspartate transaminase (No1)
   2-oxoglutarate [peroxisome] + L-aspartate [peroxisome] + 8.6266e-07 prot_A0A0X8HUJ6 [cytoplasm] → L-glutamate [peroxisome] + oxaloacetate [peroxisome]
   Genes: AAT2 [A0A0X8HUJ6_9SACH]

134. tyrosine transaminase (No1)
   3-(4-hydroxyphenyl)pyruvate [peroxisome] + L-glutamate [peroxisome] + 4.1459e-07 prot_A0A0X8HUJ6 [cytoplasm] → 2-oxoglutarate [peroxisome] + L-tyrosine [peroxisome]
   Genes: AAT2 [A0A0X8HUJ6_9SACH]

135. L-erythro-4-hydroxyglutamate:2-oxoglutarate aminotransferase (No1)
   2-oxoglutarate [peroxisome] + erythro-4-hydroxy-L-glutamic acid [peroxisome] + 8.6266e-07 prot_A0A0X8HUJ6 [cytoplasm] → 4-hydroxy-2-oxoglutarate [peroxisome] + L-glutamate [peroxisome]
   Genes: AAT2 [A0A0X8HUJ6_9SACH]

136. aspartate transaminase (reversible) (No1)
   L-glutamate [peroxisome] + oxaloacetate [peroxisome] + 4.8393e-07 prot_A0A0X8HUJ6 [cytoplasm] → 2-oxoglutarate [peroxisome] + L-aspartate [peroxisome]
   Genes: AAT2 [A0A0X8HUJ6_9SACH]

137. citrate synthase, peroxisomal, EC 2.3.3.16
   acetyl-CoA + H2O + oxaloacetate → citrate + CoA + H+  (peroxisome)
   Genes: CIT2 [YCR005C]

138. L-allo-threonine aldolase, EC 4.1.2.48
   L-allothreonine → acetaldehyde + L-glycine  (cytoplasm)
   Genes: GLY1 [A0A0X8HTL0_9SACH]

139. 2-deoxy-D-arabino-heptulosonate 7-phosphate synthetase (No1)
   D-erythrose 4-phosphate [mitochondrion] + H2O [mitochondrion] + phosphoenolpyruvate [mitochondrion] + 2.2769e-06 prot_A0A109UZ91 [cytoplasm] → 7-phospho-2-dehydro-3-deoxy-D-arabino-heptonic acid [mitochondrion] + phosphate [mitochondrion]
   Genes: ARO3 [A0A109UZ91_9SACH]

140. 2-oxo-4-methyl-3-carboxypentanoate decarboxylation (No1)
   (2S)-2-isopropyl-3-oxosuccinate [mitochondrion] + H+ [mitochondrion] + 2.2474e-07 prot_A0A0X8HUY9 [cytoplasm] → 4-methyl-2-oxopentanoate [mitochondrion] + CO2 [mitochondrion]
   Genes: BAT1 [A0A0X8HUY9_9SACH]

141. leucine transaminase (reversible) (No1)
   4-methyl-2-oxopentanoate [mitochondrion] + L-glutamate [mitochondrion] + 2.584e-07 prot_A0A0X8HUY9 [cytoplasm] → 2-oxoglutarate [mitochondrion] + L-leucine [mitochondrion]
   Genes: BAT1 [A0A0X8HUY9_9SACH]

142. L-alanine transaminase, EC 2.6.1.2
   2-oxoglutarate + L-alanine → L-glutamate + pyruvate  (mitochondrion)
   Genes: AW171_hschr2447 [A0A120K115_9SACH]

143. aspartate transaminase, EC 2.6.1.1
   L-glutamate + oxaloacetate → 2-oxoglutarate + L-aspartate  (mitochondrion)
   Genes: AAT1 [A0A125RDX8_9SACH]

144. L-erythro-4-hydroxyglutamate:2-oxoglutarate aminotransferase, EC 2.6.1.1
   2-oxoglutarate + erythro-4-hydroxy-L-glutamic acid → 4-hydroxy-2-oxoglutarate + L-glutamate  (mitochondrion)
   Genes: AAT1 [A0A125RDX8_9SACH]

145. L-alanine transaminase (reversible), EC 2.6.1.2
   L-glutamate + pyruvate → 2-oxoglutarate + L-alanine  (mitochondrion)
   Genes: AW171_hschr2447 [A0A120K115_9SACH]

146. homocitrate synthase, EC 2.3.3.14
   2-oxoglutarate + acetyl-CoA + H2O → CoA + H+ + homocitrate  (mitochondrion)
   Genes: LYS21 [A0A0X8HRH2_9SACH] or LYS20 [YDL182W]

147. 2-methylcitrate dehydratase (No1)
   homocitrate [mitochondrion] + 0.00011111 prot_A0A0X8HT56 [cytoplasm] → but-1-ene-1,2,4-tricarboxylic acid [mitochondrion] + H2O [mitochondrion]
   Genes: LYS4 [A0A0X8HT56_9SACH]

148. homoacontinate hydratase (arm)
   but-1-ene-1,2,4-tricarboxylic acid + H2O → pmet_r_0542  (mitochondrion)
   Genes: ACO2 [A0A109UYG4_9SACH] or LYS4 [A0A0X8HT56_9SACH]

149. homoacontinate hydratase (No1)
   pmet_r_0542 [mitochondrion] + 0.00037037 prot_A0A109UYG4 [cytoplasm] → homoisocitrate [mitochondrion]
   Genes: ACO2 [A0A109UYG4_9SACH]

150. homoisocitrate dehydrogenase, EC 1.1.1.87
   homoisocitrate + NAD → 2-oxoadipic acid + CO2 + H+ + NADH  (mitochondrion)
   Genes: LYS12 [A0A0X8HSA5_9SACH]

151. homoacontinate hydratase (reversible) (arm)
   homoisocitrate → pmet_r_0542_REV  (mitochondrion)
   Genes: ACO2 [A0A109UYG4_9SACH] or LYS4 [A0A0X8HT56_9SACH]

152. homoacontinate hydratase (reversible) (No1)
   1.382e-10 prot_A0A109UYG4 [cytoplasm] + pmet_r_0542_REV [mitochondrion] → but-1-ene-1,2,4-tricarboxylic acid [mitochondrion] + H2O [mitochondrion]
   Genes: ACO2 [A0A109UYG4_9SACH]

153. 2-methylcitrate dehydratase (reversible) (No1)
   but-1-ene-1,2,4-tricarboxylic acid [mitochondrion] + H2O [mitochondrion] + 0.00011111 prot_A0A0X8HT56 [cytoplasm] → homocitrate [mitochondrion]
   Genes: LYS4 [A0A0X8HT56_9SACH]

154. homoacontinate hydratase (reversible) (No2)
   0.00011111 prot_A0A0X8HT56 [cytoplasm] + pmet_r_0542_REV [mitochondrion] → but-1-ene-1,2,4-tricarboxylic acid [mitochondrion] + H2O [mitochondrion]
   Genes: LYS4 [A0A0X8HT56_9SACH]

155. homoacontinate hydratase (No2)
   0.00011111 prot_A0A0X8HT56 [cytoplasm] + pmet_r_0542 [mitochondrion] → homoisocitrate [mitochondrion]
   Genes: LYS4 [A0A0X8HT56_9SACH]

156. isoleucine transaminase (No1)
   2-oxoglutarate [mitochondrion] + L-isoleucine [mitochondrion] + 2.584e-07 prot_A0A0X8HUY9 [cytoplasm] → (S)-3-methyl-2-oxopentanoate [mitochondrion] + L-glutamate [mitochondrion]
   Genes: BAT1 [A0A0X8HUY9_9SACH]

157. isoleucine transaminase (reversible) (No1)
   (S)-3-methyl-2-oxopentanoate [mitochondrion] + L-glutamate [mitochondrion] + 2.584e-07 prot_A0A0X8HUY9 [cytoplasm] → 2-oxoglutarate [mitochondrion] + L-isoleucine [mitochondrion]
   Genes: BAT1 [A0A0X8HUY9_9SACH]

158. leucine transaminase (No1)
   2-oxoglutarate [mitochondrion] + L-leucine [mitochondrion] + 3.0933e-07 prot_A0A0X8HUY9 [cytoplasm] → 4-methyl-2-oxopentanoate [mitochondrion] + L-glutamate [mitochondrion]
   Genes: BAT1 [A0A0X8HUY9_9SACH]

159. N-acteylglutamate synthase (No1)
   acetyl-CoA [mitochondrion] + L-glutamate [mitochondrion] + 0.0012626 prot_A0A109UY42 [cytoplasm] → CoA [mitochondrion] + H+ [mitochondrion] + N-acetyl-L-glutamate [mitochondrion]
   Genes: ARG2 [A0A109UY42_9SACH]

160. acetylglutamate kinase, EC 1.2.1.38, 2.7.2.8
   ATP + N-acetyl-L-glutamate → ADP + N-acetyl-L-gamma-glutamyl phosphate  (mitochondrion)
   Genes: ARG5,6 [A0A0X8HR90_9SACH]

161. N-acetyl-g-glutamyl-phosphate reductase, EC 1.2.1.38, 2.7.2.8
   H+ + N-acetyl-L-gamma-glutamyl phosphate + NADPH → 2-acetamido-5-oxopentanoate + NADP(+) + phosphate  (mitochondrion)
   Genes: ARG5,6 [A0A0X8HR90_9SACH]

162. isocitrate dehydrogenase (No1)
   isocitrate [mitochondrion] + NADP(+) [mitochondrion] + 4.7646e-06 prot_A0A0X8HRE4 [cytoplasm] → 2-oxoglutarate [mitochondrion] + CO2 [mitochondrion] + NADPH [mitochondrion]
   Genes: IDP1 [A0A0X8HRE4_9SACH]

163. valine transaminase, mitochondiral (No1)
   2-oxoglutarate [mitochondrion] + L-valine [mitochondrion] + 2.2474e-07 prot_A0A0X8HUY9 [cytoplasm] → 3-methyl-2-oxobutanoate [mitochondrion] + L-glutamate [mitochondrion]
   Genes: BAT1 [A0A0X8HUY9_9SACH]

164. 2-isopropylmalate synthase, EC 2.3.3.13
   3-methyl-2-oxobutanoate + acetyl-CoA + H2O → 2-isopropylmalate + CoA + H+  (mitochondrion)
   Genes: LEU4 [A0A120K1U0_9SACH]

165. valine transaminase, mitochondiral (reversible) (No1)
   3-methyl-2-oxobutanoate [mitochondrion] + L-glutamate [mitochondrion] + 2.584e-07 prot_A0A0X8HUY9 [cytoplasm] → 2-oxoglutarate [mitochondrion] + L-valine [mitochondrion]
   Genes: BAT1 [A0A0X8HUY9_9SACH]

166. N-acteylglutamate synthase (reversible) (No1)
   CoA [mitochondrion] + H+ [mitochondrion] + N-acetyl-L-glutamate [mitochondrion] + 0.00035613 prot_A0A109UY42 [cytoplasm] → acetyl-CoA [mitochondrion] + L-glutamate [mitochondrion]
   Genes: ARG2 [A0A109UY42_9SACH]

167. citrate synthase, EC 2.3.3.1
   acetyl-CoA + H2O + oxaloacetate → citrate + CoA + H+  (mitochondrion)
   Genes: CIT1 [A0A120K2L6_9SACH]

168. citrate to cis-aconitate(3-), EC 4.2.1.3
   citrate → cis-aconitate + H2O  (mitochondrion)
   Genes: ACO1 [YLR304C]

169. cis-aconitate(3-) to isocitrate, EC 4.2.1.3
   cis-aconitate + H2O → isocitrate  (mitochondrion)
   Genes: ACO1 [YLR304C]

170. isocitrate dehydrogenase (NAD+), EC 1.1.1.41
   isocitrate + NAD → 2-oxoglutarate + CO2 + NADH  (mitochondrion)
   Genes: IDH1 [A0A109UZ47_9SACH] and IDH2 [A0A109V0J8_9SACH]

171. cis-aconitate(3-) to isocitrate (reversible), EC 4.2.1.3
   isocitrate → cis-aconitate + H2O  (mitochondrion)
   Genes: ACO1 [YLR304C]

172. citrate to cis-aconitate(3-) (reversible), EC 4.2.1.3
   cis-aconitate + H2O → citrate  (mitochondrion)
   Genes: ACO1 [YLR304C]

173. 2-aceto-2-hydroxybutanoate synthase, EC 2.2.1.6
   2-oxobutanoate + H+ + pyruvate → (S)-2-acetyl-2-hydroxybutanoate + CO2  (mitochondrion)
   Genes: (ILV6 [A0A0X8HRC3_9SACH] and ILV2 [A0A109V045_9SACH]) or ILV2 [A0A109V045_9SACH]

174. ketol-acid reductoisomerase (2-aceto-2-hydroxybutanoate) (No1)
   (S)-2-acetyl-2-hydroxybutanoate [mitochondrion] + H+ [mitochondrion] + NADPH [mitochondrion] + 0.00028345 prot_A0A109UZP0 [cytoplasm] → (2R,3R)-2,3-dihydroxy-3-methylpentanoate [mitochondrion] + NADP(+) [mitochondrion]
   Genes: ILV5 [A0A109UZP0_9SACH]

175. dihydroxy-acid dehydratase (2,3-dihydroxy-3-methylpentanoate), EC 4.2.1.9
   (2R,3R)-2,3-dihydroxy-3-methylpentanoate → (S)-3-methyl-2-oxopentanoate + H2O  (mitochondrion)
   Genes: ILV3 [A0A120K0U6_9SACH]

176. acetolactate synthase, EC 2.2.1.6
   H+ + 2 pyruvate → 2-acetyllactic acid + CO2  (mitochondrion)
   Genes: (ILV6 [A0A0X8HRC3_9SACH] and ILV2 [A0A109V045_9SACH]) or ILV2 [A0A109V045_9SACH]

177. acetohydroxy acid isomeroreductase (No1)
   2-acetyllactic acid [mitochondrion] + H+ [mitochondrion] + NADPH [mitochondrion] + 0.00028345 prot_A0A109UZP0 [cytoplasm] → (R)-2,3-dihydroxy-3-methylbutanoate [mitochondrion] + NADP(+) [mitochondrion]
   Genes: ILV5 [A0A109UZP0_9SACH]

178. dihydroxy-acid dehydratase (2,3-dihydroxy-3-methylbutanoate), EC 4.2.1.9
   (R)-2,3-dihydroxy-3-methylbutanoate → 3-methyl-2-oxobutanoate + H2O  (mitochondrion)
   Genes: ILV3 [A0A120K0U6_9SACH]

179. L-hydroxyproline reductase (NADP) (No1)
   1-pyrroline-3-hydroxy-5-carboxylic acid + 2 H+ + NADPH + 4.0026e-07 prot_A0A0X8HW33 → L-proline + NADP(+)  (cytoplasm)
   Genes: PRO3 [A0A0X8HW33_9SACH]

180. L-threonine deaminase (No1)
   L-threonine [mitochondrion] + 9.6787e-07 prot_A0A109UYD6 [cytoplasm] → 2-oxobutanoate [mitochondrion] + ammonium [mitochondrion]
   Genes: ILV1 [A0A109UYD6_9SACH]

181. pyrroline-5-carboxylate reductase (No1)
   1-pyrroline-5-carboxylate + 2 H+ + NADPH + 4.0026e-07 prot_A0A0X8HW33 → L-proline + NADP(+)  (cytoplasm)
   Genes: PRO3 [A0A0X8HW33_9SACH]

182. raffinose invertase (No1)
   raffinose [extracellular] + 8.6806e-06 prot_A0A0X8HSJ3 [cytoplasm] → D-fructose [extracellular] + melibiose [extracellular]
   Genes: HIS6 [A0A0X8HSJ3_9SACH]

183. glycine hydroxymethyltransferase (No1)
   L-serine [mitochondrion] + THF [mitochondrion] + 1.8519e-05 prot_A0A109UVA6 [cytoplasm] → 5,10-methylenetetrahydrofolate [mitochondrion] + H2O [mitochondrion] + L-glycine [mitochondrion]
   Genes: SHM1 [A0A109UVA6_9SACH]

184. glycine hydroxymethyltransferase (reversible) (No1)
   5,10-methylenetetrahydrofolate [mitochondrion] + H2O [mitochondrion] + L-glycine [mitochondrion] + 1.7581e-05 prot_A0A109UVA6 [cytoplasm] → L-serine [mitochondrion] + THF [mitochondrion]
   Genes: SHM1 [A0A109UVA6_9SACH]

Subsystem: Biosynthesis of amino acids